A KEGG organism pathway
Organism: Isosphaera pallida (Prokaryotes > Bacteria > Planctomycetota > Isosphaera)
Projected from a reference pathway through KEGG orthologs, so not all of it need apply to this organism.

## Reactions
* Succinate + Quinone => Fumarate + Hydroquinone. Quinone + Succinate <=> Hydroquinone + Fumarate (R02164, EC 1.3.5.1). Catalysed by succinate dehydrogenase flavoprotein subunit: Isop_0438; succinate dehydrogenase iron-sulfur subunit: Isop_0439; succinate dehydrogenase cytochrome b subunit: Isop_0437.
* Ubiquinone + NADH + H+ => Ubiquinol + NAD+. Ubiquinone + NADH + H+ + 4 H+ <=> Ubiquinol + NAD+ + 4 H+ (R11945, EC 7.1.1.2). Catalysed by NADH-quinone oxidoreductase subunit A: Isop_0670; NADH-quinone oxidoreductase subunit B: Isop_0671; NADH-quinone oxidoreductase subunit C: Isop_0672; NADH-quinone oxidoreductase subunit D: Isop_0673; NADH-quinone oxidoreductase subunit E: Isop_0674; NADH-quinone oxidoreductase subunit F: Isop_3647; NADH-quinone oxidoreductase subunit G: Isop_3646; NADH-quinone oxidoreductase subunit H: Isop_3645; NADH-quinone oxidoreductase subunit I: Isop_3644; NADH-quinone oxidoreductase subunit J: Isop_3643; NADH-quinone oxidoreductase subunit K: Isop_3642; NADH-quinone oxidoreductase subunit L: Isop_3641; NADH-quinone oxidoreductase subunit M: Isop_3640; NADH-quinone oxidoreductase subunit N: Isop_3639.

## Other genes on the map
* Isop_1950: Cytochrome b/b6 domain protein [K00412]
* Isop_1951: Rieske (2Fe-2S) iron-sulfur domain protein [K03886; EC 7.1.1.8]
* Isop_0871: protoheme IX farnesyltransferase [K02257; EC 2.5.1.141]
* Isop_0872: Cytochrome-c oxidase [K02276; EC 7.1.1.9]
* Isop_0869: cytochrome c oxidase subunit I [K02274; EC 7.1.1.9]
* Isop_0868: cytochrome c oxidase, subunit II [K02275; EC 7.1.1.9]
* Isop_0870: hypothetical protein [K02259; EC 1.17.99.9]
* Isop_0561: Cytochrome-c oxidase [K00404; EC 7.1.1.9]
* Isop_0396: Cytochrome-c oxidase [K00404; EC 7.1.1.9]
* Isop_0865: hypothetical protein [K00404; EC 7.1.1.9]
* Isop_0397: cytochrome C oxidase mono-heme subunit/FixO [K00405]
* Isop_0562: cytochrome C oxidase mono-heme subunit/FixO [K00405]
* Isop_0777: cytochrome C oxidase mono-heme subunit/FixO [K00405]
* Isop_0553: ATP synthase F1 subcomplex alpha subunit [K02111; EC 7.1.2.2, 7.2.2.1]
* Isop_0551: ATP synthase F1 subcomplex beta subunit [K02112; EC 7.1.2.2, 7.2.2.1]
* Isop_0552: ATP synthase F1 subcomplex gamma subunit [K02115]
* Isop_0554: ATP synthase F1, delta subunit [K02113]
* Isop_0550: ATP synthase F1, epsilon subunit [K02114]
* Isop_0557: ATP synthase F0, A subunit [K02108]
* Isop_0555: ATP synthase F0, B subunit [K02109]
* Isop_0556: H+transporting two-sector ATPase C subunit [K02110]
* Isop_3014: Inorganic diphosphatase [K01507; EC 3.6.1.1]
* Isop_3484: Polyphosphate kinase [K00937; EC 2.7.4.1]

The pathway described above: Oxidative phosphorylation - Isosphaera pallida
KEGG pathway ipa00190
Class: Metabolism > Energy metabolism

## Modules complete in this genome
* NADH:quinone oxidoreductase, prokaryotes (M00144)
* Cytochrome c oxidase, prokaryotes (M00155)
* F-type ATPase, prokaryotes and chloroplasts (M00157)
